L-valine degradation in Thalassotalea euphylliae

Class: Amino-acid degradation. Proteins placed by automatic annotation (unreviewed entries).

Member: 3-hydroxyisobutyrate dehydrogenase (EC 1.1.1.31). Genes: mmsB (DXX94_18225, A0A3E0U6Y9)
  3-hydroxy-2-methylpropanoate + NAD(+) = 2-methyl-3-oxopropanoate + NADH + H(+) [RHEA:17681]
